Pathway: SNARE interactions in vesicular transport - Neurospora tetrasperma
KEGG pathway nte04130
Organism: Neurospora tetrasperma (Eukaryotes > Fungi > Ascomycetes > Sordariomycetes)
Genes are placed on KEGG's reference pathway by orthology. The organism may not use every step.
Class: Genetic Information Processing > Folding, sorting and degradation

Interactions and regulation (reference wiring, genes placed by orthology):
* NEUTE1DRAFT_119223 activates NEUTE1DRAFT_56564/NEUTE1DRAFT_67164.
* NEUTE1DRAFT_119223 activates the complex of NEUTE1DRAFT_75501 + NEUTE1DRAFT_118297.
* NEUTE1DRAFT_117105 activates the complex of NEUTE1DRAFT_118297 + NEUTE1DRAFT_147075/NEUTE1DRAFT_146434.
* NEUTE1DRAFT_48325/NEUTE1DRAFT_65136 activates the complex of NEUTE1DRAFT_59447 + NEUTE1DRAFT_73751.

Genes:
* NEUTE1DRAFT_56564 (NEUTE1DRAFT56564): hypothetical protein [K08486]
* NEUTE1DRAFT_67164 (NEUTE1DRAFT67164): hypothetical protein [K08486]
* NEUTE1DRAFT_75501 (NEUTE1DRAFT75501): hypothetical protein [K08489]
* NEUTE1DRAFT_73751 (NEUTE1DRAFT73751): hypothetical protein [K08490]
* NEUTE1DRAFT_118297 (NEUTE1DRAFT118297): hypothetical protein [K08493]
* NEUTE1DRAFT_91795 (NEUTE1DRAFT91795): hypothetical protein [K08495]
* NEUTE1DRAFT_59447 (NEUTE1DRAFT59447): hypothetical protein [K08496]
* NEUTE1DRAFT_125717 (NEUTE1DRAFT125717): hypothetical protein [K08497]
* NEUTE1DRAFT_147075 (NEUTE1DRAFT147075): hypothetical protein [K08501]
* NEUTE1DRAFT_146434 (NEUTE1DRAFT146434): hypothetical protein [K08502]
* NEUTE1DRAFT_48325 (NEUTE1DRAFT48325): hypothetical protein [K08504]
* NEUTE1DRAFT_65136 (NEUTE1DRAFT65136): hypothetical protein [K08504]
* NEUTE1DRAFT_119223 (NEUTE1DRAFT119223): hypothetical protein [K08513]
* NEUTE1DRAFT_79030 (NEUTE1DRAFT79030): hypothetical protein [K08515]
* NEUTE1DRAFT_117105 (NEUTE1DRAFT117105): hypothetical protein [K08516]
